MapMan bin: Chromatin organisation > post-translational histone modification > histone lysine methylation > class-I histone methyltransferase activities > PRC2 histone methylation complex > associated protein factors > histone H3 demethylase (ICU11/CP)
Species: Prasinoderma coloniale
Database: MapMan bin assignment (PLAZA 5.0)
Identifier: 12.3.3.2.1.2.7
Parent bin: Chromatin organisation > post-translational histone modification > histone lysine methylation > class-I histone methyltransferase activities > PRC2 histone methylation complex > associated protein factors

Genes assigned to this bin (3):
- PRCOL_00000299
- PRCOL_00005758
- PRCOL_00006086
